Organism: Bifidobacterium canis. Proteins placed by automatic annotation (unreviewed entries).

Member: UDP-glucose--hexose-1-phosphate uridylyltransferase (EC 2.7.7.12). Genes: galT (GSD1FS_1641, A0A7K1J6H8)
  alpha-D-galactose 1-phosphate + UDP-alpha-D-glucose = alpha-D-glucose 1-phosphate + UDP-alpha-D-galactose [RHEA:13989]
Member: UDP-glucose 4-epimerase (EC 5.1.3.2). Genes: GSD1FS_1286 (A0A7K1J5K4)
  UDP-alpha-D-glucose = UDP-alpha-D-galactose [RHEA:22168]
Other members. Genes: GSD1FS_1193 (A0A7K1J5Y0)

Pathway: galactose metabolism (carbohydrate metabolism) in Bifidobacterium canis.
